Organism: Capsulimonas corticalis AX-7, genome GCF_003574315.2 (Other_Bacteria); 3 of 3 orthologous groups of one pathway present.

- LipA, Lipoate synthase (COG0320; EC 2.8.1.8): D5261_RS25845 (WP_119319264.1, 318 aa)
  [[Fe-S] cluster scaffold protein carrying a second [4Fe-4S](2+) cluster] + N(6)-octanoyl-L-lysyl-[protein] + 2 oxidized [2Fe-2S]-[ferredoxin] + 2 S-adenosyl-L-methionine + 4 H(+) = [[Fe-S] cluster scaffold protein] + N(6)-[(R)-dihydrolipoyl]-L-lysyl-[protein] + 4 Fe(3+) + 2 hydrogen sulfide + 2 5'-deoxyadenosine + 2 L-methionine + 2 reduced [2Fe-2S]-[ferredoxin]
- LipB, Lipoate-protein ligase B (COG0321; EC 2.3.1.181): D5261_RS19435 (WP_119325165.1, 227 aa)
  octanoyl-[ACP] + L-lysyl-[protein] = N(6)-octanoyl-L-lysyl-[protein] + holo-[ACP] + H(+)
- LplA, Lipoate-protein ligase A (COG0095; EC 6.3.1.20): D5261_RS22445 (WP_119321930.1, 236 aa)
  L-lysyl-[lipoyl-carrier protein] + (R)-lipoate + ATP = N(6)-[(R)-lipoyl]-L-lysyl-[lipoyl-carrier protein] + AMP + diphosphate + H(+)

Pathway or system: Lipoate biosynthesis.
